Organism: Punica granatum
Source: MapMan bin assignment (PLAZA 5.0)

Genes assigned to this bin (2):
- PGR083G2150
- PGR092G0002

MapMan bin: Protein biosynthesis > translation elongation > eEF2 mRNA-translocation factor activity > regulatory eEF2 diphthamide-modification > diphthamide biosynthesis protein (DPH2)
Identifier: 17.5.2.2.2
Parent bin: Protein biosynthesis > translation elongation > eEF2 mRNA-translocation factor activity > regulatory eEF2 diphthamide-modification
